L-homocysteine biosynthesis in Litchfieldella anticariensis FP35 = DSM 16096

Class: Amino-acid biosynthesis. Proteins placed by automatic annotation (unreviewed entries).

Sub-pathway: L-homocysteine from S-adenosyl-L-homocysteine
Step 1 of 1: adenosylhomocysteinase (EC 3.13.2.1). Genes: ahcY (L861_06900, S2KED4)
  S-adenosyl-L-homocysteine + H2O = L-homocysteine + adenosine [RHEA:21708]
